# Phosphotransferase system (PTS) - Rugosibacter aromaticivorans
KEGG pathway rbu02060
Organism: Rugosibacter aromaticivorans (Prokaryotes > Bacteria > Betaproteobacteria > Rugosibacter)
Projected from a reference pathway through KEGG orthologs, so not all of it need apply to this organism.
Class: Environmental Information Processing > Membrane transport

The phosphoenolpyruvate (PEP)-dependent phosphotransferase system (PTS) is a major mechanism used by bacteria for uptake of carbohydrates, particularly hexoses, hexitols, and disaccharides, where the source of energy is from PEP. The PTS consists of two general components, enzyme I (EI) and histidine phosphocarrier protein (HPr), and of membrane-bound sugar specific permeases (enzymes II). Each enzyme II (EII) complex consists of one or two hydrophobic integral membrane domains (domains C and D) and two hydrophilic domains (domains A and B). EII complexes may exist as distinct proteins or as a single multidomain protein. The PTS catalyzes the uptake of carbohydrates and their conversion into their respective phosphoesters during transport. There are four successive phosphoryl transfers in the PTS. Initial autophosphorylation of EI, using PEP as a substrate, is followed by transfer of the phosphoryl group from EI to HPr. EIIA catalyzes the self-phosphoryl transfer from HPr after which the phosphoryl group is transferred to histidine or cysteine residues of EIIB. The sugar is transported through the membrane-bound EIIC and is phosphorylated by the appropriate sugar-specific EIIB.

## Interactions and regulation (reference wiring, genes placed by orthology)
Key: -> activation, -| inhibition, => induced expression, =| repressed expression, --- binding, -+- dissociation, ..> indirect effect, -/- lost interaction, ... state change.
PG1C_10690 [ptsI] -> PG1C_10695 [ptsH] (phosphorylation)
PG1C_10695 [ptsH] -> PG1C_10700 [manXa] (phosphorylation)
PG1C_10700 [manXa] is linked to D-Mannose 6-phosphate (relation type not given)
D-Mannose is linked to PG1C_10700 [manXa] (relation type not given)
Nitrogen is linked to PG1C_01180 [ptsN] (relation type not given)

## Genes
PG1C_10690: phosphoenolpyruvate-protein phosphotransferase [K08483; EC 2.7.3.9]
PG1C_10695: phosphocarrier protein HPr [K02784]
PG1C_10700: PTS fructose transporter subunit IIA [K02793; EC 2.7.1.191]
PG1C_01180: PTS sugar transporter subunit IIA [K02806; EC 2.7.1.-]
